Peptidoglycan biosynthesis in Gluconacetobacter takamatsuzukensis

Class: Cell wall biogenesis. Proteins placed by automatic annotation (unreviewed entries).

Member: D-alanine--D-alanine ligase (EC 6.3.2.4). Genes: ddl (HLH27_12670, A0A7W4KFA4), ddl (HLH27_08220, A0A7W4PQY9)
  2 D-alanine + ATP = D-alanyl-D-alanine + ADP + phosphate + H(+) [RHEA:11224]
Member: UDP-N-acetylmuramate dehydrogenase (EC 1.3.1.98). Genes: murB (HLH27_08215, A0A7W4PPA2)
  UDP-N-acetyl-alpha-D-muramate + NADP(+) = UDP-N-acetyl-3-O-(1-carboxyvinyl)-alpha-D-glucosamine + NADPH + H(+) [RHEA:12248]
Member: glutamate racemase (EC 5.1.1.3). Genes: murI (HLH27_07610, A0A7W4PNZ4)
  L-glutamate = D-glutamate [RHEA:12813]
Member: UDP-N-acetylmuramoyl-L-alanine--D-glutamate ligase (EC 6.3.2.9). Genes: murD (HLH27_08195, A0A7W4KDK3)
  UDP-N-acetyl-alpha-D-muramoyl-L-alanine + D-glutamate + ATP = UDP-N-acetyl-alpha-D-muramoyl-L-alanyl-D-glutamate + ADP + phosphate + H(+) [RHEA:16429]
Member: UDP-N-acetylglucosamine 1-carboxyvinyltransferase (EC 2.5.1.7). Genes: murA (HLH27_02610, A0A7W4KBJ7)
  phosphoenolpyruvate + UDP-N-acetyl-alpha-D-glucosamine = UDP-N-acetyl-3-O-(1-carboxyvinyl)-alpha-D-glucosamine + phosphate [RHEA:18681]
Member: UDP-N-acetylmuramate--L-alanine ligase (EC 6.3.2.8). Genes: murC (HLH27_08210, A0A7W4PNU7)
  UDP-N-acetyl-alpha-D-muramate + L-alanine + ATP = UDP-N-acetyl-alpha-D-muramoyl-L-alanine + ADP + phosphate + H(+) [RHEA:23372]
Member: UDP-N-acetylmuramoyl-L-alanyl-D-glutamate--2,6-diaminopimelate ligase (EC 6.3.2.13). Genes: murE (HLH27_08180, A0A7W4KDM7)
  UDP-N-acetyl-alpha-D-muramoyl-L-alanyl-D-glutamate + meso-2,6-diaminopimelate + ATP = UDP-N-acetyl-alpha-D-muramoyl-L-alanyl-gamma-D-glutamyl-meso-2,6-diaminopimelate + ADP + phosphate + H(+) [RHEA:23676]
Member: peptidoglycan glycosyltransferase (EC 2.4.99.28). Genes: HLH27_03150 (A0A7W4KBR6), rodA (HLH27_06340, A0A7W4PNZ1)
  [GlcNAc-(1->4)-Mur2Ac(oyl-L-Ala-gamma-D-Glu-L-Lys-D-Ala-D-Ala)](n)-di-trans,octa-cis-undecaprenyl diphosphate + beta-D-GlcNAc-(1->4)-Mur2Ac(oyl-L-Ala-gamma-D-Glu-L-Lys-D-Ala-D-Ala)-di-trans,octa-cis-undecaprenyl diphosphate = [GlcNAc-(1->4)-Mur2Ac(oyl-L-Ala-gamma-D-Glu-L-Lys-D-Ala-D-Ala)](n+1)-di-trans,octa-cis-undecaprenyl diphosphate + di-trans,octa-cis-undecaprenyl diphosphate + H(+) [RHEA:23708]
Member: UDP-N-acetylmuramoyl-tripeptide--D-alanyl-D-alanine ligase (EC 6.3.2.10). Genes: murF (HLH27_08185, A0A7W4KDK9)
  D-alanyl-D-alanine + UDP-N-acetyl-alpha-D-muramoyl-L-alanyl-gamma-D-glutamyl-meso-2,6-diaminopimelate + ATP = UDP-N-acetyl-alpha-D-muramoyl-L-alanyl-gamma-D-glutamyl-meso-2,6-diaminopimeloyl-D-alanyl-D-alanine + ADP + phosphate + H(+) [RHEA:28374]
Member: phospho-N-acetylmuramoyl-pentapeptide-transferase (EC 2.7.8.13). Genes: mraY (HLH27_08190, A0A7W4KDK4)
  UDP-N-acetyl-alpha-D-muramoyl-L-alanyl-gamma-D-glutamyl-meso-2,6-diaminopimeloyl-D-alanyl-D-alanine + di-trans,octa-cis-undecaprenyl phosphate = di-trans,octa-cis-undecaprenyl diphospho-N-acetyl-alpha-D-muramoyl-L-alanyl-D-glutamyl-meso-2,6-diaminopimeloyl-D-alanyl-D-alanine + UMP [RHEA:28386]
Member: undecaprenyldiphospho-muramoylpentapeptide beta-N-acetylglucosaminyltransferase (EC 2.4.1.227). Genes: murG (HLH27_08205, A0A7W4KDP3)
  di-trans,octa-cis-undecaprenyl diphospho-N-acetyl-alpha-D-muramoyl-L-alanyl-D-glutamyl-meso-2,6-diaminopimeloyl-D-alanyl-D-alanine + UDP-N-acetyl-alpha-D-glucosamine = di-trans,octa-cis-undecaprenyl diphospho-[N-acetyl-alpha-D-glucosaminyl-(1->4)]-N-acetyl-alpha-D-muramoyl-L-alanyl-D-glutamyl-meso-2,6-diaminopimeloyl-D-alanyl-D-alanine + UDP + H(+) [RHEA:31227]
Other members. Genes: murJ (HLH27_05920, A0A7W4KCS8), HLH27_07385 (A0A7W4KDF4), HLH27_14265 (A0A7W4PQB2)
